Biosynthesis of type II polyketide backbone - Photorhabdus luminescens
KEGG pathway plui01056
Organism: Photorhabdus luminescens (Prokaryotes > Bacteria > Enterobacteria > Photorhabdus)
Projected from a reference pathway through KEGG orthologs, so not all of it need apply to this organism.
Class: Metabolism > Metabolism of terpenoids and polyketides

## Reactions
- 7,9,12-Octaketide intermediate 1 => 7,9,12-Octaketide intermediate 2. 7,9,12-Octaketide intermediate 1 + NADPH + H+ <=> 7,9,12-Octaketide intermediate 2 + NADP+ (R09262, EC 1.1.1.-). Catalysed by ketoreductase: CE143_21850.
- 18-Carbamoyl-3,5,7,9,11,13,15,17-octaoxooctadecanoyl-[acp] => C-9 Reduced nonaketamide. 18-Carbamoyl-3,5,7,9,11,13,15,17-octaoxooctadecanoyl-[acp] + NADPH + H+ <=> C-9 Reduced nonaketamide + NADP+ (R06642, EC 1.1.1.-). Catalysed by ketoreductase: CE143_21850.
- 7,9,12-Decaketide intermediate 1 => 7,9,12-Decaketide intermediate 2. 7,9,12-Decaketide intermediate 1 + NADPH + H+ <=> 7,9,12-Decaketide intermediate 2 + NADP+ (R09263, EC 1.1.1.-). Catalysed by ketoreductase: CE143_21850.
- Links 7,9,12-Decaketide intermediate 4 and 7,9,12-Decaketide intermediate 5. 7,9,12-Decaketide intermediate 4 + NADPH + H+ <=> 7,9,12-Decaketide intermediate 5 + NADP+ (R09264, EC 1.1.1.-). Catalysed by ketoreductase: CE143_21850.
